Organism: Vanilla planifolia
Source: MapMan bin assignment (PLAZA 5.0)

Genes assigned to this bin (3):
- HPP92_003651
- HPP92_005231
- HPP92_002480

MapMan bin: Chromatin organisation > histone chaperone activities > CAF1 histone chaperone complex > component CAF1c/MSI
Identifier: 12.2.1.3
Parent bin: Chromatin organisation > histone chaperone activities > CAF1 histone chaperone complex
